Organism: Sphingomonas sabuli. Proteins placed by automatic annotation (unreviewed entries).

Member: 3-deoxy-8-phosphooctulonate synthase (EC 2.5.1.55). Genes: kdsA (H8M03_01455, A0A7G9L358)
  D-arabinose 5-phosphate + phosphoenolpyruvate + H2O = 3-deoxy-alpha-D-manno-2-octulosonate-8-phosphate + phosphate [RHEA:14053]

Pathway: lipopolysaccharide biosynthesis (bacterial outer membrane biogenesis) in Sphingomonas sabuli.
